# Predicted complex CASP3-SLC35A1
Organism: Homo sapiens
Complex Portal accession: CPX-19630

Components:
1. CASP3 (Caspase-3, UniProt P42574)
2. SLC35A1 (CMP-sialic acid transporter, UniProt P78382)

hu.MAP: huMAP3_13448.1
Evidence: machine learning method evidence used in automatic assertion (ECO:0008004)